One subsystem of Aliivibrio_sp__A24_bc68__testmultiplegenomes_RAST_fbamodel_SEED_model (TheMEMOLab/SalmonMicrobialGenomeAtlas_SMGA), a genome-scale metabolic model of Aliivibrio sp.: 14 reactions and 20 genes.
The model file names no subsystems; reactions are grouped by the subsystem or pathway that their identifiers have in BiGG, VMH, KEGG or MetaCyc, so a group may be only a fragment of its pathway.

- NAD + NADPH → NADH + NADP in the cytosol_0. NADPH:NAD+ oxidoreductase (B-specific) (EC 1.6.1.1, 1.6.1.2, 1.6.1.3), encoded by Aliivibrio_sp._A24_bc68__testmultiplegenomes.RAST.CDS.3175 or Aliivibrio_sp._A24_bc68__testmultiplegenomes.RAST.CDS.188 or Aliivibrio_sp._A24_bc68__testmultiplegenomes.RAST.CDS.3175 or Aliivibrio_sp._A24_bc68__testmultiplegenomes.RAST.CDS.3174.
- ATP + NAD ⇌ NADP + ADP + H+ in the cytosol_0. ATP:NAD+ 2'-phosphotransferase (EC 2.7.1.23), encoded by Aliivibrio_sp._A24_bc68__testmultiplegenomes.RAST.CDS.607.
- H2O + NAD → AMP + 2 H+ + Nicotinamide ribonucleotide in the cytosol_0. NAD+ phosphohydrolase (EC 3.6.1.22, 3.6.1.9), encoded by Aliivibrio_sp._A24_bc68__testmultiplegenomes.RAST.CDS.225.
- H2O + Nicotinamide ribonucleotide → Phosphate + N-Ribosylnicotinamide in the cytosol_0. Nicotinamide ribonucleotide phosphohydrolase (EC 3.1.3.5), encoded by (Aliivibrio_sp._A24_bc68__testmultiplegenomes.RAST.CDS.2063 or Aliivibrio_sp._A24_bc68__testmultiplegenomes.RAST.CDS.1171 or Aliivibrio_sp._A24_bc68__testmultiplegenomes.RAST.CDS.2974) or Aliivibrio_sp._A24_bc68__testmultiplegenomes.RAST.CDS.544.
- Phosphate + N-Ribosylnicotinamide ⇌ H+ + Nicotinamide + Ribose 1-phosphate in the cytosol_0. N-Ribosylnicotinamide:orthophosphate ribosyltransferase (EC 2.4.2.1), encoded by (Aliivibrio_sp._A24_bc68__testmultiplegenomes.RAST.CDS.2346 or Aliivibrio_sp._A24_bc68__testmultiplegenomes.RAST.CDS.2981) or (Aliivibrio_sp._A24_bc68__testmultiplegenomes.RAST.CDS.1541 or Aliivibrio_sp._A24_bc68__testmultiplegenomes.RAST.CDS.1175).
- Phosphate + Nicotinate D-ribonucleoside ⇌ H+ + Niacin + Ribose 1-phosphate in the cytosol_0. Nicotinate D-ribonucleoside:orthophosphate ribosyltransferase (EC 2.4.2.1), encoded by Aliivibrio_sp._A24_bc68__testmultiplegenomes.RAST.CDS.2346 or Aliivibrio_sp._A24_bc68__testmultiplegenomes.RAST.CDS.2981.
- H2O + Nicotinamide ribonucleotide ⇌ NH3 + Nicotinate ribonucleotide in the cytosol_0. Nicotinamide-D-ribonucleotide amidohydrolase (EC 3.5.1.42), encoded by Aliivibrio_sp._A24_bc68__testmultiplegenomes.RAST.CDS.2317.
- H2O + Nicotinate ribonucleotide → Phosphate + Nicotinate D-ribonucleoside in the cytosol_0. Nicotinate D-ribonucleotide phosphohydrolase (EC 3.1.3.5), encoded by Aliivibrio_sp._A24_bc68__testmultiplegenomes.RAST.CDS.544 or (Aliivibrio_sp._A24_bc68__testmultiplegenomes.RAST.CDS.2063 or Aliivibrio_sp._A24_bc68__testmultiplegenomes.RAST.CDS.1171 or Aliivibrio_sp._A24_bc68__testmultiplegenomes.RAST.CDS.2974) or (Aliivibrio_sp._A24_bc68__testmultiplegenomes.RAST.CDS.6 or Aliivibrio_sp._A24_bc68__testmultiplegenomes.RAST.CDS.544).
- ATP + Nicotinate ribonucleotide ⇌ PPi + Deamido-NAD in the cytosol_0. ATP:nicotinamide-nucleotide adenylyltransferase (EC 2.7.7.1, 2.7.7.18), encoded by Aliivibrio_sp._A24_bc68__testmultiplegenomes.RAST.CDS.3189.
- ATP + NH3 + Deamido-NAD → NAD + PPi + AMP + 2 H+ in the cytosol_0. deamido NAD plus ammonia ligase AMP forming (EC 6.3.1.5, 6.3.5.1), encoded by Aliivibrio_sp._A24_bc68__testmultiplegenomes.RAST.CDS.3190.
- ATP + Nicotinamide ribonucleotide → NAD + PPi in the cytosol_0. ATP:nicotinamide-nucleotide adenylyltransferase (EC 2.7.7.1, 2.7.7.18), encoded by Aliivibrio_sp._A24_bc68__testmultiplegenomes.RAST.CDS.3189.
- O2 + L-Aspartate → H2O2 + H+ + Iminoaspartate in the cytosol_0. L aspartate oxygen oxidoreductase (EC 1.4.3.16), encoded by Aliivibrio_sp._A24_bc68__testmultiplegenomes.RAST.CDS.521.
- Glycerone-phosphate + Iminoaspartate → 2 H2O + Phosphate + Quinolinate in the cytosol_0. glycerone phosphate iminosuccinate alkyltransferase cyclizing (EC 2.5.1.72), encoded by Aliivibrio_sp._A24_bc68__testmultiplegenomes.RAST.CDS.1867.
- H+ + PRPP + Quinolinate → CO2 + PPi + Nicotinate ribonucleotide in the cytosol_0. Nicotinate nucleotide pyrophosphate phosphoribosyltransferase carboxylating (EC 2.4.2.19), encoded by Aliivibrio_sp._A24_bc68__testmultiplegenomes.RAST.CDS.433.

Genes: Aliivibrio_sp._A24_bc68__testmultiplegenomes.RAST.CDS.3175, Aliivibrio_sp._A24_bc68__testmultiplegenomes.RAST.CDS.188, Aliivibrio_sp._A24_bc68__testmultiplegenomes.RAST.CDS.3174, Aliivibrio_sp._A24_bc68__testmultiplegenomes.RAST.CDS.607, Aliivibrio_sp._A24_bc68__testmultiplegenomes.RAST.CDS.1867, Aliivibrio_sp._A24_bc68__testmultiplegenomes.RAST.CDS.544, Aliivibrio_sp._A24_bc68__testmultiplegenomes.RAST.CDS.2063, Aliivibrio_sp._A24_bc68__testmultiplegenomes.RAST.CDS.1171, Aliivibrio_sp._A24_bc68__testmultiplegenomes.RAST.CDS.2974, Aliivibrio_sp._A24_bc68__testmultiplegenomes.RAST.CDS.6, Aliivibrio_sp._A24_bc68__testmultiplegenomes.RAST.CDS.2317, Aliivibrio_sp._A24_bc68__testmultiplegenomes.RAST.CDS.433, Aliivibrio_sp._A24_bc68__testmultiplegenomes.RAST.CDS.3189, Aliivibrio_sp._A24_bc68__testmultiplegenomes.RAST.CDS.2346, Aliivibrio_sp._A24_bc68__testmultiplegenomes.RAST.CDS.2981, Aliivibrio_sp._A24_bc68__testmultiplegenomes.RAST.CDS.1541, Aliivibrio_sp._A24_bc68__testmultiplegenomes.RAST.CDS.1175, Aliivibrio_sp._A24_bc68__testmultiplegenomes.RAST.CDS.225, Aliivibrio_sp._A24_bc68__testmultiplegenomes.RAST.CDS.521, Aliivibrio_sp._A24_bc68__testmultiplegenomes.RAST.CDS.3190

Subsystem: Nicotinate and nicotinamide metabolism